# Sulfur metabolism - Thermococcus chitonophagus
KEGG pathway tch00920
Organism: Thermococcus chitonophagus (Prokaryotes > Archaea > Methanobacteriota > Thermococcus)
Derived from the reference map by orthology, which does not show that the pathway is active here.
Class: Metabolism > Energy metabolism

Sulfur is an essential element for life and the metabolism of organic sulfur compounds plays an important role in the global sulfur cycle. Sulfur occurs in various oxidation states ranging from +6 in sulfate to -2 in sulfide (H2S). Sulfate reduction can occur in both an energy consuming assimilatory pathway and an energy producing dissimilatory pathway. The assimilatory pathway, which is found in a wide range of organisms, produces reduced sulfur compounds for the biosynthesis of S-containing amino acids and does not lead to direct excretion of sulfide. In the dissimilatory pathway, which is restricted to obligatory anaerobic bacterial and archaeal lineages, sulfate (or sulfur) is the terminal electron acceptor of the respiratory chain producing large quantities of inorganic sulfide. Both pathways start from the activation of sulfate by reaction with ATP to form adenylyl sulfate (APS). In the assimilatory pathway APS is converted to 3'-phosphoadenylyl sulfate (PAPS) and then reduced to sulfite, and sulfite is further reduced to sulfide by the assimilatory sulfite reductase. In the dissimilatory pathway APS is directly reduced to sulfite, and sulfite is further reduced to sulfide by the dissimilatory sulfite reductase. The capacity for oxidation of sulfur is quite widespread among bacteria and archaea, comprising phototrophs and chemolithoautotrophs. The SOX (sulfur-oxidation) system is a well-known sulfur oxidation pathway and is found in both photosynthetic and non-photosynthetic sulfur-oxidizing bacteria. Green sulfur bacteria and purple sulfur bacteria carry out anoxygenic photosynthesis with reduced sulfur compounds such as sulfide and elemental sulfur, as well as thiosulfate (in some species with the SOX system), as the electron donor for photoautotrophic growth. In some chemolithoautotrophic sulfur oxidizers (such as Thiobacillus denitrificans), it has been suggested that dissimilatory sulfur reduction enzymes operate in the reverse direction, forming a sulfur oxidation pathway from sulfite to APS and then to sulfate.

## Reactions
* 3'-Phosphoadenylyl sulfate => Sulfite. Thioredoxin + 3'-Phosphoadenylyl sulfate <=> Thioredoxin disulfide + Sulfite + Adenosine 3',5'-bisphosphate (R02021, EC 1.8.4.8). Catalysed by phosphoadenosine phosphosulfate reductase: CHITON_0248.
* O-Succinyl-L-homoserine + Hydrogen sulfide => Succinate + L-Homocysteine. O-Succinyl-L-homoserine + Hydrogen sulfide <=> L-Homocysteine + Succinate (R01288, EC 2.5.1.48). Catalysed by cystathionine gamma-synthase: CHITON_1026.
* Polysulfide => Polysulfide + Hydrogen sulfide. Hydrogen + Polysulfide(n) <=> Hydrogen sulfide + Polysulfide(n-1) (R10390, EC 1.12.98.4). Catalysed by sulfhydrogenase subunit alpha: CHITON_1020, CHITON_0950; sulfhydrogenase subunit delta: CHITON_1019, CHITON_0949; sulfhydrogenase subunit gamma (sulfur reductase): CHITON_1018, CHITON_0948; sulfhydrogenase subunit beta (sulfur reductase): CHITON_1017, CHITON_0947.

## Modules complete in this genome
* Sulfur reduction, sulfur => sulfide (M00986)
